Glycolysis/gluconeogenesis in Cetobacterium somerae ATCC BAA 47401
Subsystem of AGORA2 Cetobacterium somerae ATCC BAA 47401, a genome-scale metabolic model of Cetobacterium somerae ATCC BAA 47401, version 2.01. It holds 30 reactions and 33 genes.

1. 6-phospho-beta-glucosidase (6PHBG), EC 3.2.1.86
   H2O + Salicin 6-phosphate → 2-(Hydroxymethyl)phenol + D-Glucose 6-phosphate  (cytosol)
   Genes: g.209858.CDS.2699 or g.209858.CDS.2135
   MetaNetX MNXR68225

2. alpha-D-Glucose 6-phosphate ketol-isomerase (G6PI), EC 5.3.1.9
   D-Glucose 6-phosphate ⇌ beta-D-glucose 6-phosphate  (cytosol)
   Genes: g.209858.CDS.667
   MetaNetX MNXR69084

3. beta-D-Glucose 6-phosphate ketol-isomerase (G6PI3), EC 5.3.1.9
   beta-D-glucose 6-phosphate ⇌ D-Fructose 6-phosphate  (cytosol)
   Genes: g.209858.CDS.667
   MetaNetX MNXR82946

4. Phosphofructokinase (PFK), EC 2.7.1.11
   ATP + D-Fructose 6-phosphate → ADP + D-Fructose 1,6-bisphosphate + H+  (cytosol)
   Genes: g.209858.CDS.1196 or g.209858.CDS.1183
   MetaNetX MNXR102507

5. Fructose-Bisphosphate Aldolase (FBA), EC 4.1.2.13
   D-Fructose 1,6-bisphosphate ⇌ Dihydroxyacetone phosphate + Glyceraldehyde 3-phosphate  (cytosol)
   Genes: g.209858.CDS.224 or g.209858.CDS.2372 or g.209858.CDS.375
   Rhea 14732; KEGG R01068; MetaNetX MNXR99459

6. Triose-Phosphate Isomerase (TPI), EC 5.3.1.1
   Dihydroxyacetone phosphate ⇌ Glyceraldehyde 3-phosphate  (cytosol)
   Genes: g.209858.CDS.2556
   KEGG R01015; MetaNetX MNXR104918

7. Glyceraldehyde-3-Phosphate Dehydrogenase (GAPD), EC 1.2.1.12, 1.2.1.59
   Glyceraldehyde 3-phosphate + NAD+ + phosphate ⇌ 3-Phospho-D-glyceroyl phosphate + H+ + NADH  (cytosol)
   Genes: g.209858.CDS.2352
   Rhea 10303; KEGG R01061; MetaNetX MNXR100040

8. Acylphosphatase (ACYP), EC 3.6.1.7
   3-Phospho-D-glyceroyl phosphate + H2O → 3-Phospho-D-glycerate + H+ + phosphate  (cytosol)
   Genes: g.209858.CDS.1654
   KEGG R01515; MetaNetX MNXR95410

9. Phosphoglycerate Kinase (PGK), EC 2.7.2.3
   3-Phospho-D-glycerate + ATP ⇌ 3-Phospho-D-glyceroyl phosphate + ADP  (cytosol)
   Genes: g.209858.CDS.2735
   Rhea 14804; KEGG R01512; MetaNetX MNXR102538

10. Phosphoglycerate Mutase (PGM), EC 5.4.2.1, 5.4.2.11, 5.4.2.12
   D-Glycerate 2-phosphate ⇌ 3-Phospho-D-glycerate  (cytosol)
   Genes: g.209858.CDS.2548
   Rhea 15904; KEGG R01518; MetaNetX MNXR102547

11. Fructose-Bisphosphatase (FBP), EC 3.1.3.11
   D-Fructose 1,6-bisphosphate + H2O → D-Fructose 6-phosphate + phosphate  (cytosol)
   Genes: g.209858.CDS.1930 or g.209858.CDS.1603 or g.209858.CDS.158
   MetaNetX MNXR99465

12. Glucose-6-Phosphate Isomerase (PGI), EC 5.3.1.9
   D-Glucose 6-phosphate ⇌ D-Fructose 6-phosphate  (cytosol)
   Genes: g.209858.CDS.667
   MetaNetX MNXR102535

13. Phosphoglucomutase (PGMT), EC 5.4.2.2, 5.4.2.5, 5.4.2.8
   D-Glucose 1-phosphate ⇌ D-Glucose 6-phosphate  (cytosol)
   KEGG R08639; MetaNetX MNXR102548

14. Salicin 6 phosphate glucohydrolase (6PHBG2), EC 3.2.1.86
   H2O + Salicin 6-phosphate → 2-(Hydroxymethyl)phenol + beta-D-glucose 6-phosphate  (cytosol)
   Genes: (g.209858.CDS.2135 or g.209858.CDS.2699) or (g.209858.CDS.2699 or g.209858.CDS.2135)
   MetaNetX MNXR54928

15. Arbutin 6-phosphate glucohydrolase (AB6PGH), EC 3.2.1.86
   Arbutin 6-phosphate + H2O → D-Glucose 6-phosphate + Hydroquinone  (cytosol)
   Genes: g.209858.CDS.2135 or g.209858.CDS.2699
   MetaNetX MNXR80352

16. Arbutin 6-phosphate glucohydrolase (AB6PGH2), EC 3.2.1.86
   Arbutin 6-phosphate + H2O → beta-D-glucose 6-phosphate + Hydroquinone  (cytosol)
   Genes: (g.209858.CDS.2699 or g.209858.CDS.2135) or (g.209858.CDS.2135 or g.209858.CDS.2699)
   MetaNetX MNXR79708

17. alcohol dehydrogenase (ethanol) (ALCD2x), EC 1.1.1.1, 1.1.1.71
   Ethanol + NAD+ ⇌ Acetaldehyde + H+ + NADH  (cytosol)
   Genes: (g.209858.CDS.2266 or g.209858.CDS.1906 or g.209858.CDS.816 or g.209858.CDS.1376) or (g.209858.CDS.2266 or g.209858.CDS.1906 or g.209858.CDS.816 or g.209858.CDS.1376)
   Rhea 25293; KEGG R00754; MetaNetX MNXR95725

18. Aldehyde Dehydrogenase (Acetaldehyde, NAD) (ALDD2x), EC 1.2.1.3, 1.2.1.5
   Acetaldehyde + H2O + NAD+ → Acetate + 2 H+ + NADH  (cytosol)
   Genes: g.209858.CDS.1882
   Rhea 25297; KEGG R00710; MetaNetX MNXR95749

19. 6-phospho-beta-glucosidase (BGLA1), EC 3.2.1.86
   6-Phospho-beta-D-glucosyl-(1,4)-D-glucose + H2O → D-Glucose 6-phosphate + D-glucose  (cytosol)
   Genes: (g.209858.CDS.2135 or g.209858.CDS.2699) or (g.209858.CDS.2699 or g.209858.CDS.2135)
   MetaNetX MNXR93692

20. aldose 1-epimerase (glucose), reversible (GALM1r), EC 5.1.3.3
   beta D-glucose ⇌ D-glucose  (cytosol)
   Genes: g.209858.CDS.509
   MetaNetX MNXR93728

21. Hexokinase (D-Glucose:ATP) (HEX1), EC 2.7.1.1, 2.7.1.2
   ATP + D-glucose → ADP + D-Glucose 6-phosphate + H+  (cytosol)
   Rhea 17828; KEGG R00299; MetaNetX MNXR100612

22. Enolase (ENO), EC 4.2.1.11
   D-Glycerate 2-phosphate ⇌ H2O + Phosphoenolpyruvate  (cytosol)
   Genes: g.209858.CDS.1735
   Rhea 10167; KEGG R00658; MetaNetX MNXR97932

23. Pyruvate Kinase (PYK), EC 2.7.1.40
   ADP + H+ + Phosphoenolpyruvate → ATP + Pyruvate  (cytosol)
   Genes: g.209858.CDS.1027
   Rhea 18160; KEGG R00200; MetaNetX MNXR103371

24. L-Lactate Dehydrogenase (LDH_L), EC 1.1.1.27
   L-lactate + NAD+ ⇌ H+ + NADH + Pyruvate  (cytosol)
   Genes: g.209858.CDS.695 or g.209858.CDS.695
   Rhea 23447; KEGG R00703; MetaNetX MNXR101040

25. Pyruvate,phosphate dikinase. (PPDK), EC 2.7.9.1
   ATP + phosphate + Pyruvate → AMP + H+ + Phosphoenolpyruvate + Diphosphate  (cytosol)
   Genes: g.209858.CDS.1086
   MetaNetX MNXR4389

26. fructose-1-phosphate kinase (FRUK), EC 2.7.1.56
   ATP + D-Fructose 1-phosphate → ADP + D-Fructose 1,6-bisphosphate + H+  (cytosol)
   Genes: (g.209858.CDS.848 and (g.209858.CDS.848 or g.209858.CDS.1305)) or g.209858.CDS.369
   MetaNetX MNXR2301

27. glucose-1-phosphate adenylyltransferase (GLGC), EC 2.7.7.27
   ATP + D-Glucose 1-phosphate + H+ → ADP alpha-D-glucoside(2-) + Diphosphate  (cytosol)
   Genes: (g.209858.CDS.2547 or g.209858.CDS.2040) and g.209858.CDS.2619
   MetaNetX MNXR33815

28. Phosphoenolpyruvate Carboxykinase (GTP) (PEPCK), EC 4.1.1.32
   GTP + Oxaloacetate → CO2 + GDP + Phosphoenolpyruvate  (cytosol)
   Genes: g.209858.CDS.2555
   MetaNetX MNXR69652

29. Phosphofructokinase (PFK_2), EC 2.7.1.11
   ATP + D-Tagatose 6-phosphate → ADP + H+ + D-Tagatose 1,6-biphosphate  (cytosol)
   Genes: (g.209858.CDS.848 and (g.209858.CDS.1305 or g.209858.CDS.848)) or g.209858.CDS.1196 or g.209858.CDS.1183 or g.209858.CDS.369
   MetaNetX MNXR4173

30. D-Glyceraldehyde:NAD+ Oxidoreductase Ec:1.2.1.3 (r0392)
   D-Glyceraldehyde + H2O + NAD+ ⇌ D-glycerate + 2 H+ + NADH  (cytosol)
   Genes: g.209858.CDS.1882
   MetaNetX MNXR2740

Genes: g.209858.CDS.2699, g.209858.CDS.2135, g.209858.CDS.1654, g.209858.CDS.2266, g.209858.CDS.1906, g.209858.CDS.816, g.209858.CDS.1376, g.209858.CDS.1882, g.209858.CDS.1735, g.209858.CDS.224, g.209858.CDS.2372, g.209858.CDS.375, g.209858.CDS.1930, g.209858.CDS.1603, g.209858.CDS.158, g.209858.CDS.848, g.209858.CDS.1305, g.209858.CDS.369, g.209858.CDS.667, g.209858.CDS.509, g.209858.CDS.2352, g.209858.CDS.2547, g.209858.CDS.2040, g.209858.CDS.2619, g.209858.CDS.695, g.209858.CDS.2555, g.209858.CDS.1196, g.209858.CDS.1183, g.209858.CDS.2735, g.209858.CDS.2548, g.209858.CDS.1086, g.209858.CDS.1027, g.209858.CDS.2556